A KEGG organism pathway
Organism: Fibrella sp. ES10-3-2-2 (Prokaryotes > Bacteria > Bacteroidota > Fibrella)
The steps and any description are KEGG's general ones. This genome's genes are matched to them by orthology.

[Reaction sequence 1]
(1) Acetyl-CoA + Oxaloacetate <=> Citrate. Citrate + CoA <=> Acetyl-CoA + H2O + Oxaloacetate (R00351, EC 2.3.3.1). Catalysed by citrate synthase: gltA (A6C57_11760).
(2) Citrate <=> Isocitrate. Citrate <=> cis-Aconitate + H2O (R01325, EC 4.2.1.3). Catalysed by aconitate hydratase A / 2-methylisocitrate dehydratase: A6C57_18405. Then: Isocitrate <=> cis-Aconitate + H2O (R01900, EC 4.2.1.3). Catalysed by aconitate hydratase A / 2-methylisocitrate dehydratase: A6C57_18405. Alternatively: Citrate <=> Isocitrate (R01324, EC 4.2.1.3). Catalysed by aconitate hydratase A / 2-methylisocitrate dehydratase: A6C57_18405.
(3) Isocitrate => 2-Oxoglutarate. Isocitrate + NADP+ <=> Oxalosuccinate + NADPH + H+ (R01899, EC 1.1.1.42). Catalysed by isocitrate dehydrogenase: A6C57_00770. Then: Oxalosuccinate <=> 2-Oxoglutarate + CO2 (R00268, EC 1.1.1.42). Catalysed by isocitrate dehydrogenase: A6C57_00770. Alternatively: Isocitrate + NADP+ <=> 2-Oxoglutarate + CO2 + NADPH + H+ (R00267, EC 1.1.1.42). Catalysed by isocitrate dehydrogenase: A6C57_00770.
(4) 2-Oxoglutarate + Enzyme N6-(lipoyl)lysine => [Dihydrolipoyllysine-residue succinyltransferase] S-succinyldihydrolipoyllysine. 2-Oxoglutarate + Thiamin diphosphate <=> 3-Carboxy-1-hydroxypropyl-ThPP + CO2 (R00621, EC 1.2.4.2). Catalysed by 2-oxoglutarate dehydrogenase E1 component: A6C57_04175. Then: 3-Carboxy-1-hydroxypropyl-ThPP + Enzyme N6-(lipoyl)lysine <=> [Dihydrolipoyllysine-residue succinyltransferase] S-succinyldihydrolipoyllysine + Thiamin diphosphate (R03316, EC 1.2.4.2). Catalysed by 2-oxoglutarate dehydrogenase E1 component: A6C57_04175. Alternatively: 2-Oxoglutarate + Enzyme N6-(lipoyl)lysine <=> [Dihydrolipoyllysine-residue succinyltransferase] S-succinyldihydrolipoyllysine + CO2 (R01700, EC 1.2.4.2). Catalysed by 2-oxoglutarate dehydrogenase E1 component: A6C57_04175.
(5) [Dihydrolipoyllysine-residue succinyltransferase] S-succinyldihydrolipoyllysine <=> Succinyl-CoA + Enzyme N6-(dihydrolipoyl)lysine. Succinyl-CoA + Enzyme N6-(dihydrolipoyl)lysine <=> CoA + [Dihydrolipoyllysine-residue succinyltransferase] S-succinyldihydrolipoyllysine (R02570, EC 2.3.1.61). Catalysed by 2-oxoglutarate dehydrogenase E2 component (dihydrolipoamide succinyltransferase): A6C57_04170, A6C57_17490.
(6) Enzyme N6-(dihydrolipoyl)lysine <=> Enzyme N6-(lipoyl)lysine. Enzyme N6-(dihydrolipoyl)lysine + NAD+ <=> Enzyme N6-(lipoyl)lysine + NADH + H+ (R07618, EC 1.8.1.4). Catalysed by dihydrolipoyl dehydrogenase: A6C57_03950, A6C57_04155.
(7) Succinyl-CoA <=> Succinate. ATP + Succinate + CoA <=> ADP + Orthophosphate + Succinyl-CoA (R00405, EC 6.2.1.5). Catalysed by succinyl-CoA synthetase alpha subunit: A6C57_16310; succinyl-CoA synthetase beta subunit: sucC (A6C57_15565).
(8) Succinate <=> Fumarate. Quinone + Succinate <=> Hydroquinone + Fumarate (R02164, EC 1.3.5.1). Catalysed by succinate dehydrogenase flavoprotein subunit: sdhA (A6C57_07160); succinate dehydrogenase iron-sulfur subunit: A6C57_07165; succinate dehydrogenase cytochrome b subunit: A6C57_07155.
(9) Fumarate <=> (S)-Malate. (S)-Malate <=> Fumarate + H2O (R01082, EC 4.2.1.2). Catalysed by fumarate hydratase, class II: fumC (A6C57_20830).
(10) (S)-Malate => Oxaloacetate. (S)-Malate + NAD+ <=> Oxaloacetate + NADH + H+ (R00342, EC 1.1.1.37). Catalysed by malate dehydrogenase: A6C57_03070. Alternatively: (S)-Malate + Quinone <=> Oxaloacetate + Hydroquinone (R00361, EC 1.1.5.4). Catalysed by malate dehydrogenase (quinone): A6C57_16890.

[Reaction sequence 2]
(1) Pyruvate + Thiamin diphosphate => 2-(alpha-Hydroxyethyl)thiamine diphosphate. Pyruvate + Thiamin diphosphate <=> 2-(alpha-Hydroxyethyl)thiamine diphosphate + CO2 (R00014, EC 1.2.4.1). Catalysed by pyruvate dehydrogenase E1 component subunit alpha: A6C57_12255; pyruvate dehydrogenase E1 component subunit beta: A6C57_14725.
(2) 2-(alpha-Hydroxyethyl)thiamine diphosphate + Enzyme N6-(lipoyl)lysine <=> [Dihydrolipoyllysine-residue acetyltransferase] S-acetyldihydrolipoyllysine + Thiamin diphosphate (R03270, EC 1.2.4.1). Catalysed by pyruvate dehydrogenase E1 component subunit alpha: A6C57_12255; pyruvate dehydrogenase E1 component subunit beta: A6C57_14725.
(3) [Dihydrolipoyllysine-residue acetyltransferase] S-acetyldihydrolipoyllysine <=> Acetyl-CoA + Enzyme N6-(dihydrolipoyl)lysine. Acetyl-CoA + Enzyme N6-(dihydrolipoyl)lysine <=> CoA + [Dihydrolipoyllysine-residue acetyltransferase] S-acetyldihydrolipoyllysine (R02569, EC 2.3.1.12). Catalysed by pyruvate dehydrogenase E2 component (dihydrolipoyllysine-residue acetyltransferase): A6C57_01555.
- Alternative to steps 1-3: Pyruvate => Acetyl-CoA. Pyruvate + CoA + NAD+ <=> Acetyl-CoA + CO2 + NADH + H+ (R00209, EC 1.2.1.104). Catalysed by pyruvate dehydrogenase E1 component subunit alpha: A6C57_12255; pyruvate dehydrogenase E1 component subunit beta: A6C57_14725; dihydrolipoyl dehydrogenase: A6C57_03950, A6C57_04155; pyruvate dehydrogenase E2 component (dihydrolipoyllysine-residue acetyltransferase): A6C57_01555.
(4) Enzyme N6-(dihydrolipoyl)lysine <=> Enzyme N6-(lipoyl)lysine. Reaction R07618 (A6C57_03950, A6C57_04155), as in step 6 of reaction sequence 1.

[Further reactions]
- Oxaloacetate => Phosphoenolpyruvate. ATP + Oxaloacetate <=> ADP + Phosphoenolpyruvate + CO2 (R00341, EC 4.1.1.49). Catalysed by phosphoenolpyruvate carboxykinase (ATP): A6C57_06475.
- Pyruvate => Oxaloacetate. ATP + Pyruvate + HCO3- <=> ADP + Orthophosphate + Oxaloacetate (R00344, EC 6.4.1.1). Catalysed by pyruvate carboxylase: A6C57_21160.

This pathway is Citrate cycle (TCA cycle) - Fibrella sp. ES10-3-2-2.
KEGG pathway fib00020
Class: Metabolism > Carbohydrate metabolism

[Modules complete in this genome]
- Citrate cycle, first carbon oxidation, oxaloacetate => 2-oxoglutarate (M00010)
- Citrate cycle, second carbon oxidation, 2-oxoglutarate => oxaloacetate (M00011)
- Gluconeogenesis, oxaloacetate => fructose-6P (M00003)
- Citrate cycle (TCA cycle, Krebs cycle) (M00009)
- Pyruvate oxidation, pyruvate => acetyl-CoA (M00307)
